Methylglyoxal degradation in Sus scrofa

Class: Secondary metabolite metabolism. Proteins placed by automatic annotation (unreviewed entries).

Other members. Genes: BTBD9 (I3LDM7)
